DCTN2: predicted functional interactions
Reactome functional interaction network. Organism: Homo sapiens.

DCTN2 has a predicted functional interaction (classifier score) with CLASP2 (0.89), KIFC3 (0.90), NUF2 (0.89).